Methylamine degradation in Sphingobium indicum BiD32

Class: One-carbon metabolism. Proteins placed by automatic annotation (unreviewed entries).

Sub-pathway: formaldehyde from methylamine
Step 1 of 1: methylamine dehydrogenase (amicyanin) (EC 1.4.9.1). Genes: EBBID32_3310 (N1MFI2)
  2 oxidized [amicyanin] + methylamine + H2O = 2 reduced [amicyanin] + formaldehyde + NH4(+) + 2 H(+) [RHEA:30207]

Not placed at a step:
Other members. Genes: EBBID32_3290 (N1MKL4)
